Carbohydrate-active enzymes of one genome, by CAZy family (locus or protein name [GenBank protein]).
Glycoside Hydrolases (GH) in 64 proteins; GlycosylTransferases (GT) in 59 proteins; Carbohydrate Esterases (CE) in 4 proteins; Carbohydrate-Binding Modules (CBM) in 12 proteins

GH1
  NY057_02400 [UWD84464.1]
  NY057_17635 [UWD82606.1]
GH2
  NY057_06810 [UWD83945.1]
  NY057_15485 [UWD82194.1]
  NY057_02510 [UWD83125.1]
  NY057_02320 [UWD83090.1]
GH3
  NY057_15265 [UWD82154.1]
  NY057_03780 [UWD83371.1]
  NY057_08015 [UWD84172.1]
GH5
  NY057_05640 [UWD83726.1]
GH6
  NY057_12005 [UWD81543.1]
  NY057_06040 [UWD83803.1]
GH8
  NY057_04925 [UWD83589.1]
GH10
  NY057_15115 [UWD82124.1]
GH13
  NY057_13815 [UWD84430.1]
  NY057_09960 (TreS) [UWD81166.1]
  NY057_01915 [UWD83014.1]
  NY057_04945 (TreY) [UWD83593.1]
  NY057_13975 [UWD81907.1]
  NY057_11135 [UWD81386.1]
GH15
  NY057_07565 [UWD84089.1]
  NY057_01865 [UWD83004.1]
GH16
  NY057_11520 [UWD81454.1]
  NY057_08460 [UWD84257.1]
GH18
  NY057_05650 [UWD83728.1]
GH20
  NY057_15140 (fragment) [UWD82129.1]
  NY057_02600 [UWD83143.1]
GH26
  NY057_08640 [UWD84292.1]
GH31
  NY057_06565 [UWD83901.1]
GH35
  NY057_14000 [UWD81912.1]
GH36
  NY057_06840 [UWD83951.1]
  NY057_13495 [UWD81817.1]
  NY057_06805 [UWD83944.1]
GH38
  NY057_05645 [UWD83727.1]
  NY057_16255 [UWD82340.1]
GH42
  NY057_01210 [UWD82880.1]
  NY057_06800 [UWD83943.1]
GH43
  NY057_06660 [UWD83918.1]
GH51
  NY057_14025 [UWD81915.1]
GH55
  NY057_14085 [UWD81927.1]
GH65
  NY057_17135 [UWD82506.1]
GH78
  NY057_13650 [UWD81846.1]
  NY057_08020 [UWD84380.1]
GH92
  NY057_16180 [UWD82325.1]
  NY057_17260 [UWD82531.1]
GH93+CBM35
  NY057_17630 [UWD82605.1]
GH114
  NY057_16970 [UWD82474.1]
GH127
  NY057_13935 [UWD81899.1]
GH184
  NY057_07060 [UWD83992.1]
GHnc
  NY057_11990 [UWD81541.1]
  NY057_13675 [UWD81849.1]
  NY057_01545 [UWD82942.1]
  NY057_03700 [UWD83356.1]
  NY057_13300 [UWD81779.1]
  NY057_12405 [UWD81620.1]
  NY057_03785 [UWD83372.1]
GT1
  NY057_08185 [UWD84204.1]
  NY057_08115 [UWD84190.1]
GT2
  NY057_01705 [UWD82972.1]
  NY057_11535 [UWD81457.1]
  NY057_03690 [UWD84471.1]
  NY057_14735 [UWD82050.1]
  NY057_11915 [UWD81526.1]
  NY057_03455 [UWD83309.1]
  NY057_04935 [UWD83591.1]
  NY057_14390 [UWD81983.1]
  NY057_11945 [UWD81532.1]
  NY057_11490 [UWD81448.1]
  NY057_11495 [UWD81449.1]
  NY057_11880 [UWD81519.1]
  NY057_11925 [UWD81528.1]
  NY057_08635 [UWD84291.1]
  NY057_04910 [UWD83586.1]
  NY057_15125 [UWD82126.1]
  NY057_02905 [UWD83203.1]
  NY057_11540 [UWD81458.1]
  NY057_04635 [UWD83533.1]
  NY057_02895 [UWD83201.1]
  NY057_02450 [UWD83115.1]
GT2+GTnc
  NY057_11885 [UWD81520.1]
GT4
  NY057_07850 [UWD84141.1]
  NY057_09460 [UWD81075.1]
  NY057_02925 [UWD83207.1]
  NY057_12160 [UWD81574.1]
  NY057_11515 [UWD81453.1]
  NY057_11985 [UWD81540.1]
  NY057_09950 [UWD84391.1]
  NY057_09980 (GlgA) [UWD81170.1]
  NY057_02440 [UWD83113.1]
  NY057_08335 [UWD84234.1]
  NY057_11975 [UWD81538.1]
  NY057_11920 [UWD81527.1]
  NY057_07080 [UWD83996.1]
GT9
  NY057_09480 [UWD81079.1]
  NY057_09440 [UWD81071.1]
GT11
  NY057_02915 [UWD83205.1]
GT20
  NY057_11640 (OtsA) [UWD81474.1]
GT26
  NY057_02435 [UWD83112.1]
GT28
  NY057_07450 (MurG) [UWD84067.1]
GT39
  NY057_14560 [UWD82016.1]
GT51
  NY057_04740 [UWD83553.1]
  NY057_12475 [UWD81633.1]
GT81
  NY057_06430 [UWD83875.1]
GT83
  NY057_14495 [UWD82003.1]
GT119
  NY057_07445 (FtsW) [UWD84066.1]
  NY057_00095 [UWD82666.1]
GTnc
  NY057_11505 [UWD81451.1]
  NY057_12000 (fragment) [UWD81542.1]
  NY057_09465 [UWD81076.1]
  NY057_09425 [UWD81068.1]
  NY057_11835 [UWD81511.1]
  NY057_04645 [UWD83535.1]
  NY057_12670 [UWD81667.1]
  NY057_02885 [UWD83199.1]
CE7
  NY057_03805 [UWD83376.1]
CE9
  NY057_17325 (NagA) [UWD82544.1]
  NY057_16175 (NagA) [UWD82324.1]
CE14
  NY057_04085 (McA) [UWD83430.1]
CBM35+CBM35+GH31
  NY057_06365 [UWD83862.1]
CBM38+GH81+CBM32+CBM32+CBM32
  NY057_06530 [UWD83894.1]
CBM48+GH13
  NY057_04940 (TreZ) [UWD83592.1]
  NY057_04950 (GlgX) [UWD83594.1]
  NY057_00375 (GlgX) [UWD82719.1]
  NY057_11130 [UWD81385.1]
  NY057_11140 (GlgB) [UWD81387.1]
CBM50
  NY057_01515 [UWD84458.1]
  NY057_06220 [UWD83836.1]
CBM50+CBM50+CBM50+GH184
  NY057_07385 [UWD84054.1]

This is Curtobacterium flaccumfaciens GBBC3199.